MapMan bin: Protein biosynthesis > ribosome biogenesis > small ribosomal subunit (SSU) > SSU proteome > component RPS27a
Species: Brassica oleracea
Database: MapMan bin assignment (PLAZA 5.0)
Identifier: 17.1.3.1.29
Parent bin: Protein biosynthesis > ribosome biogenesis > small ribosomal subunit (SSU) > SSU proteome

Genes assigned to this bin (6):
- BolC5t30969H
- BolC6t37983H
- BolC4t24595H
- BolC3t15429H
- BolC8t51293H
- BolC7t42569H
